Clusters of the STRING functional association network
Organism: Juglans regia
Each line gives the genes, then the name.

LOC108979286, LOC108981426, LOC108989461, LOC108989716, LOC108991284, LOC108994431, LOC108996398, LOC108997569, LOC108998472, LOC109000913, LOC109002886, LOC109004929, LOC109006420, LOC109008777, LOC109009303, LOC109011297, LOC109012441, LOC109012809, LOC109012828, LOC109013150, LOC109014225, LOC109014219, LOC109014616, LOC109017276, LOC109017283, LOC109017252, LOC109017890, LOC109019004, LOC109020148 -> Mostly uncharacterized, incl. Protein of unknown function DUF863, plant, and Domain of unknown function (DUF3527)
LOC108979286, LOC108989461, LOC108991284, LOC108996398, LOC108998472, LOC109000913, LOC109002886, LOC109004929, LOC109006420, LOC109008777, LOC109012441, LOC109012809, LOC109012828, LOC109013150, LOC109014225, LOC109014219, LOC109014616, LOC109017283, LOC109019004, LOC109020148 -> Mixed, incl. Protein of unknown function DUF863, plant, and Domain of unknown function (DUF3527)
LOC108989461, LOC108991284, LOC108996398, LOC108998472, LOC109004929, LOC109006420, LOC109012809, LOC109013150, LOC109014616, LOC109020148 -> Mixed, incl. Protein of unknown function DUF863, plant, and Domain of unknown function (DUF3527)
LOC108989461, LOC108996398, LOC108998472, LOC109012809, LOC109013150 -> Mixed, incl. Domain of unknown function (DUF3527), and Protein Networked (NET), actin-binding (NAB) domain
LOC108991284, LOC109004929, LOC109006420, LOC109014616, LOC109020148 -> Mixed, incl. Protein of unknown function DUF863, plant, and DUF3741-associated sequence motif
LOC108979286, LOC109000913, LOC109002886, LOC109008777, LOC109012441, LOC109012828, LOC109014225, LOC109014219, LOC109017283, LOC109019004 -> Mixed, incl. Probable zinc-ribbon domain, plant, and GROWING PLUS-END TRACKING 1/2
LOC108979286, LOC109000913, LOC109002886, LOC109012441, LOC109012828 -> Mixed, incl. Probable zinc-ribbon domain, plant, and GROWING PLUS-END TRACKING 1/2
LOC108997569, LOC109009303, LOC109011297, LOC109017276, LOC109017252 -> Mixed, incl. Response to L-glutamate, and Protein of unknown function DUF1685
LOC108997217, LOC108999966, LOC109018999, LOC109020114, LOC109021368 -> GTP diphosphokinase activity, and Cell-Cell communication
LOC108979876, LOC108988698, LOC108996590, LOC109001364, LOC109004724 -> Mixed, incl. Autophagy-related protein 13, and VQ motif-containing protein 5/9/14
LOC108981178, LOC108982635, LOC108983684, LOC108985376, LOC108987143, LOC108990760, LOC108994488, LOC108999393, LOC108999459, LOC109003375, LOC109003779, LOC109005068, LOC109011260, LOC109011294, LOC109013471, LOC109019051 -> Mixed, incl. LNK family, and Domain of unknown function DUF3741
LOC108981178, LOC108982635, LOC108987143, LOC108994488, LOC109003375, LOC109003779, LOC109005068, LOC109011260, LOC109011294, LOC109013471, LOC109019051 -> Mixed, incl. Domain of unknown function DUF3741, and Domain of unknown function (DUF3527)
LOC109003779, LOC109005068, LOC109011260, LOC109013471, LOC109019051 -> Mixed, incl. Domain of unknown function DUF3741, and Domain of unknown function (DUF3527)
LOC108981178, LOC108982635, LOC108994488, LOC109003375, LOC109011294 -> Mixed, incl. Protein of unknown function DUF3527, and Transcription factor LHW-like
LOC108983684, LOC108985376, LOC108990760, LOC108999393, LOC108999459 -> LNK family, and At1g75730-like
LOC108980848, LOC108980946, LOC108982984, LOC108984297, LOC108987682, LOC108990388, LOC108990382, LOC108992263, LOC108993205, LOC108994158, LOC108995667, LOC108999167, LOC108999659, LOC109000271, LOC109001140, LOC109001681, LOC109005259, LOC109009705, LOC109013463, LOC109017303, LOC109017437, LOC109021806 -> Mixed, incl. Plant protein of unknown function (DUF868), and Basic helix-loop-helix leucine zipper transcription factor
LOC108980848, LOC108980946, LOC108990382, LOC108992263, LOC108993205, LOC108995667, LOC108999167, LOC108999659, LOC109001140, LOC109005259, LOC109009705, LOC109013463, LOC109017303, LOC109017437 -> Mixed, incl. Plant protein of unknown function (DUF868), and BSD domain
LOC108980848, LOC108993205, LOC108999167, LOC108999659, LOC109013463 -> Mixed, incl. BSD domain  , and UDP-N-acetylglucosamine diphosphorylase activity
LOC108990382, LOC108995667, LOC109005259, LOC109009705, LOC109017303 -> Protein of unknown function DUF868, plant, and Protein of unknown function DUF1639
LOC108982984, LOC108984297, LOC108987682, LOC108994158, LOC109000271, LOC109021806 -> Mixed, incl. Probable zinc-ribbon domain, and L10-interacting MYB domain-containing protein
LOC108979813, LOC108980929, LOC108981157, LOC108981998, LOC108982135, LOC108982384, LOC108982902, LOC108983752, LOC108983763, LOC108984219, LOC108986603, LOC108988167, LOC108989354, LOC108990734, LOC108990885, LOC108992256, LOC108992615, LOC108993291, LOC108996539, LOC109000083, LOC109000362, LOC109001944, LOC109003049, LOC109004775, LOC109005165, LOC109005585, LOC109007484, LOC109007541, LOC109007897, LOC109008511, LOC109008615, LOC109011283, LOC109012891, LOC109013029, LOC109013186, LOC109019821, LOC109019941, LOC109020055, LOC109020453, LOC109022310 -> Mixed, incl. WRC, and Basic helix-loop-helix leucine zipper transcription factor
LOC108981998, LOC108982384, LOC108982902, LOC108983763, LOC108984219, LOC108986603, LOC108988167, LOC108990734, LOC108990885, LOC108992256, LOC108993291, LOC108996539, LOC109000083, LOC109000362, LOC109004775, LOC109005585, LOC109007484, LOC109007897, LOC109008511, LOC109013029, LOC109013186, LOC109019821, LOC109019941, LOC109020055, LOC109020453 -> Mostly uncharacterized, incl. PWWP domain containing protein PWWP2-like, and Myosin-binding protein
LOC108981998, LOC108982384, LOC108982902, LOC108984219, LOC108986603, LOC108990734, LOC108990885, LOC108996539, LOC109005585, LOC109007484, LOC109007897, LOC109013029, LOC109019941, LOC109020055 -> Mixed, incl. PWWP domain containing protein PWWP2-like, and Protein TILLER ANGLE CONTROL 1
LOC108984219, LOC109005585, LOC109007484, LOC109007897, LOC109019941 -> Mixed, incl. PWWP domain containing protein PWWP2-like, and Myosin-binding protein
LOC108982384, LOC108982902, LOC108990734, LOC108990885, LOC109013029 -> Mixed, incl. Methyl-CpG-binding domain-containing protein 8, and PWWP domain containing protein PWWP2-like
LOC108983763, LOC108988167, LOC109000362, LOC109004775, LOC109008511, LOC109013186, LOC109019821, LOC109020453 -> Mixed, incl. Myosin-binding protein, and Basic helix-loop-helix leucine zipper transcription factor
LOC108979813, LOC108980929, LOC108981157, LOC108982135, LOC108983752, LOC108989354, LOC108992615, LOC109001944, LOC109003049, LOC109005165, LOC109007541, LOC109008615, LOC109011283, LOC109012891, LOC109022310 -> Mixed, incl. QLQ is named after the conserved Gln, Leu, Gln motif. QLQ is found at the N-terminus of SWI2/SNF2 protein, which has been shown to be involved in protein-protein interactions. QLQ has been postulated to be involved in mediating protein interactions ..., and FCS-Like Zinc finger 12/13/14
LOC108979813, LOC108982135, LOC108989354, LOC109012891, LOC109022310 -> Mixed, incl. QLQ is named after the conserved Gln, Leu, Gln motif. QLQ is found at the N-terminus of SWI2/SNF2 protein, which has been shown to be involved in protein-protein interactions. QLQ has been postulated to be involved in mediating protein interactions ..., and SBP domain
LOC108980929, LOC108983752, LOC109003049, LOC109007541, LOC109008615, LOC109011283 -> Mixed, incl. QLQ is named after the conserved Gln, Leu, Gln motif. QLQ is found at the N-terminus of SWI2/SNF2 protein, which has been shown to be involved in protein-protein interactions. QLQ has been postulated to be involved in mediating protein interactions ..., and FCS-Like Zinc finger 12/13/14
LOC108982398, LOC108986775, LOC108987206, LOC108987850, LOC108994119, LOC108994252, LOC108999042, LOC108999045, LOC108999064, LOC108999116, LOC108999516, LOC109003419, LOC109004988, LOC109007488, LOC109010612, LOC109010872, LOC109010949, LOC109014151, LOC109014575, LOC109017067, LOC109017079, LOC109017092, LOC109017750, LOC109017828, LOC109017882, LOC109017831, LOC109018492, LOC109019830, LOC109020998, LOC109021005, LOC109021503, LOC109021794 -> Pectinesterase
LOC108979359, LOC108982957, LOC108984166, LOC108988375, LOC108989281, LOC108989857, LOC108990257, LOC108990328, LOC108990407, LOC108990528, LOC108990815, LOC108992678, LOC108993468, LOC108993752, LOC108996273, LOC108999882, LOC109000845, LOC109002142, LOC109003539, LOC109005072, LOC109006275, LOC109006961, LOC109007125, LOC109011061, LOC109011470, LOC109012813, LOC109013883, LOC109013973, LOC109014758, LOC109016839, LOC109019989, LOC109020468, LOC109020560, LOC109021994, LOC109022025, LOC109022304 -> Mostly uncharacterized, incl. DUF761-associated sequence motif , and Regulation of secondary shoot formation
LOC108982957, LOC108984166, LOC108988375, LOC108989281, LOC108990257, LOC108990815, LOC108992678, LOC108993468, LOC108996273, LOC108999882, LOC109000845, LOC109002142, LOC109003539, LOC109005072, LOC109006275, LOC109007125, LOC109011061, LOC109011470, LOC109012813, LOC109013883, LOC109013973, LOC109014758, LOC109016839, LOC109019989, LOC109020560, LOC109021994 -> Mostly uncharacterized, incl. Regulation of secondary shoot formation, and Frigida-like
LOC108984166, LOC108988375, LOC108989281, LOC108990257, LOC108990815, LOC108992678, LOC108993468, LOC108999882, LOC109003539, LOC109011061, LOC109012813, LOC109013883, LOC109013973, LOC109014758, LOC109016839, LOC109021994 -> Mixed, incl. Regulation of secondary shoot formation, and Frigida-like
LOC108984166, LOC108988375, LOC108990815, LOC108992678, LOC108999882, LOC109003539, LOC109011061, LOC109012813, LOC109014758, LOC109016839 -> Mixed, incl. FR47-like protein, and Regulation of secondary shoot formation
LOC108986775, LOC108987206, LOC108994252, LOC108999042, LOC108999116, LOC108999516, LOC109003419, LOC109004988, LOC109007488, LOC109010612, LOC109010872, LOC109014151, LOC109014575, LOC109017882, LOC109020998, LOC109021005, LOC109021794 -> Aspartyl esterase activity
LOC108988375, LOC108999882, LOC109011061, LOC109012813, LOC109014758 -> Mixed, incl. Regulation of secondary shoot formation, and Zein-binding
LOC108982957, LOC108996273, LOC109000845, LOC109011470, LOC109019989 -> Chloroplast accumulation movement, and Amino acid transport across the plasma membrane
LOC108987206, LOC108994252, LOC108999042, LOC108999116, LOC109003419, LOC109004988, LOC109007488, LOC109014151, LOC109017882, LOC109020998 -> Aspartyl esterase activity
LOC108979359, LOC108989857, LOC108990328, LOC108990407, LOC108990528, LOC108993752, LOC109006961, LOC109020468, LOC109022025, LOC109022304 -> Mixed, incl. DUF761-associated sequence motif , and Protein WVD2-like 7
LOC108979359, LOC108990328, LOC108990528, LOC108993752, LOC109020468 -> Mixed, incl. Protein WVD2-like 7, and Transcription factor AIB/MYC-like
